L-asparagine biosynthesis in Malurus cyaneus samueli

Class: Amino-acid biosynthesis. Proteins placed by automatic annotation (unreviewed entries).

Sub-pathway: L-asparagine from L-aspartate (L-Gln route)
Step 1 of 1: asparagine synthase (glutamine-hydrolyzing) (EC 6.3.5.4). Genes: ENSMCSG00000001089.1 (A0A8C5T339)
  L-aspartate + L-glutamine + ATP + H2O = L-asparagine + L-glutamate + AMP + diphosphate + H(+) [RHEA:12228]
